Pathway: Toll-like receptor signaling pathway - Pyrus communis (pear)
KEGG pathway pcox04620
Organism: Pyrus communis (pear) (Eukaryotes > Plants > Eudicots > Rose family)
Projected from a reference pathway through KEGG orthologs, so not all of it need apply to this organism.
Only part of this genome's gene assignments is listed here.
Class: Organismal Systems > Immune system

Genes
ATMPK13 (137742267): mitogen-activated protein kinase homolog NTF6 isoform X1 [K04371; EC 2.7.11.24]
137728955: rac-like GTP-binding protein ARAC3 [K04392]
137729571: rac-like GTP-binding protein RAC1 [K04392]
